Organism: Cenchrus purpureus
Source: MapMan bin assignment (PLAZA 5.0)

Genes assigned to this bin (8):
GWHGAORA064005, GWHGAORA056287, GWHGAORA005874, GWHGAORA058484, GWHGAORA049859, GWHGAORA005875, GWHGAORA049860, GWHGAORA015482

MapMan bin: Protein biosynthesis > translation elongation > eEF1 aminoacyl-tRNA binding factor activity > eEF1B eEF1A-GDP-recycling complex > component eEF1B-beta/-delta
Identifier: 17.5.1.2.1
Parent bin: Protein biosynthesis > translation elongation > eEF1 aminoacyl-tRNA binding factor activity > eEF1B eEF1A-GDP-recycling complex
